One subsystem of EMBL GEMs Piscicoccus intestinalis NBRC 104926, a genome-scale metabolic model of Piscicoccus intestinalis NBRC 104926: 3 reactions and 3 genes.
The model file names no subsystems; reactions are grouped by the subsystem or pathway that their identifiers have in BiGG, VMH, KEGG or MetaCyc, so a group may be only a fragment of its pathway.

1. Adenylate kinase (Inorganic triphosphate), EC 2.7.4.3
   AMP + Inorganic triphosphate <=> ADP + Diphosphate  (cytosol)
   Genes: WP_068427819.1

2. CTP synthase  NH3, EC 6.3.4.2
   ATP + Ammonium + UTP => ADP + CTP + 2 H+ + Phosphate  (cytosol)
   Genes: WP_068433124.1

3. 5-Methylcytosine aminohydrolase, EC 3.5.4.1
   H+ + H2O + 5-Methylcytosine <=> Ammonium + Thymine  (cytosol)
   Genes: WP_084343635.1

Genes: WP_068427819.1, WP_068433124.1, WP_084343635.1

Subsystem: Nucleotide Metabolism